Clusters of the STRING functional association network
Organism: Rosa chinensis
Each line gives the genes, then the name.

A0A2P6PC10, A0A2P6PD10, A0A2P6PVQ4, A0A2P6PVR9, A0A2P6Q400, A0A2P6Q420, A0A2P6QGD9, A0A2P6QGF5, A0A2P6QR97, A0A2P6QRA9, A0A2P6RBG8, A0A2P6RMJ0 -> U2AF complex
A0A2P6P1X2, A0A2P6P1X5, A0A2P6P1Y1, A0A2P6P1Y3, A0A2P6P671, A0A2P6PJF7, A0A2P6PPZ9, A0A2P6PWV6, A0A2P6Q1P6, A0A2P6Q2P2, A0A2P6QBM6, A0A2P6QEU8, A0A2P6QEW4, A0A2P6QJQ7, A0A2P6QM42, A0A2P6QM46, A0A2P6QM47, A0A2P6QM62, A0A2P6QTM4, A0A2P6QTN3, A0A2P6R2L3, A0A2P6RHJ3, A0A2P6RHJ4, A0A2P6RZW9, A0A2P6SBK7, A0A2P6SDE0, A0A2P6SE69 -> Cyanoamino acid metabolism, and Glycoside hydrolase family 9, His active site
A0A2P6P1X2, A0A2P6P1X5, A0A2P6P1Y1, A0A2P6P1Y3, A0A2P6PJF7, A0A2P6PWV6, A0A2P6Q1P6, A0A2P6Q2P2, A0A2P6QBM6, A0A2P6QJQ7, A0A2P6QM42, A0A2P6QM46, A0A2P6QM47, A0A2P6QM62, A0A2P6QTM4, A0A2P6QTN3, A0A2P6R2L3, A0A2P6RHJ3, A0A2P6RZW9, A0A2P6SBK7, A0A2P6SE69 -> Cyanoamino acid metabolism
A0A2P6P1X2, A0A2P6P1X5, A0A2P6P1Y1, A0A2P6P1Y3, A0A2P6PJF7, A0A2P6Q2P2, A0A2P6QBM6, A0A2P6QJQ7, A0A2P6QM42, A0A2P6QM46, A0A2P6QM47, A0A2P6QM62, A0A2P6QTM4, A0A2P6QTN3, A0A2P6RZW9 -> Cyanoamino acid metabolism
A0A2P6P1X2, A0A2P6P1Y3, A0A2P6QBM6, A0A2P6QM42, A0A2P6QM47, A0A2P6QM62, A0A2P6QTN3, A0A2P6RZW9 -> Cyanoamino acid metabolism
A0A2P6Q400, A0A2P6QGF5, A0A2P6QRA9, A0A2P6RBG8, A0A2P6RMJ0 -> U2 snRNP auxilliary factor, large subunit, splicing factor, and U2 auxiliary factor small subunit
A0A2P6P7I1, A0A2P6PD35, A0A2P6PD44, A0A2P6PFV7, A0A2P6PWW9, A0A2P6SKL0, A0A2P6SLD8 -> Mixed, incl. Carbohydrate binding domain CBM49, and Domain of unknown function DUF547
A0A2P6P4S0, A0A2P6P9U8, A0A2P6PB57, A0A2P6PCS8, A0A2P6PEC2, A0A2P6PF28, A0A2P6PF29, A0A2P6PF43, A0A2P6PF81, A0A2P6PFC0, A0A2P6PRQ3, A0A2P6PXU7, A0A2P6Q2J8, A0A2P6QEK1, A0A2P6QJF5, A0A2P6R072, A0A2P6R9T4, A0A2P6RM28, A0A2P6S227, A0A2P6S5N9, A0A2P6S640, A0A2P6SI23, A0A2P6SNU9, A0A2P6SQQ0 -> Mixed, incl. Morc, S5 domain 2-like, and GTPase GIMA/IAN/Toc
A0A2P6P4S0, A0A2P6PB57, A0A2P6PEC2, A0A2P6PF28, A0A2P6PF29, A0A2P6PF43, A0A2P6Q2J8, A0A2P6QEK1, A0A2P6QJF5, A0A2P6R072, A0A2P6RM28, A0A2P6S227, A0A2P6S5N9, A0A2P6SI23 -> Morc, S5 domain 2-like, and GTPase GIMA/IAN/Toc
A0A2P6P4S0, A0A2P6PF29, A0A2P6PF43, A0A2P6Q2J8, A0A2P6R072 -> Morc, S5 domain 2-like, and Cohesin subunit Scc3/SA
A0A2P6PB57, A0A2P6QEK1, A0A2P6QJF5, A0A2P6RM28, A0A2P6S227, A0A2P6S5N9 -> Morc, S5 domain 2-like, and E2F Family
A0A2P6PCS8, A0A2P6PF81, A0A2P6PFC0, A0A2P6R9T4, A0A2P6SNU9 -> AIG1 family, and Protein of unknown function DUF3339
A0A2P6PM53, A0A2P6PMB0, A0A2P6PR76, A0A2P6PRG7, A0A2P6PUA0, A0A2P6PVH6, A0A2P6PZ13, A0A2P6Q4S8, A0A2P6Q4Z1, A0A2P6Q867, A0A2P6QE35, A0A2P6QE41, A0A2P6QEW1, A0A2P6QKD8, A0A2P6QNK9, A0A2P6QNM3, A0A2P6QNM4, A0A2P6QWD6, A0A2P6QWF9, A0A2P6QWL4, A0A2P6QWQ9, A0A2P6QWS1, A0A2P6R049, A0A2P6R2I1, A0A2P6R349, A0A2P6RC99, A0A2P6RCU2, A0A2P6RHK6, A0A2P6RMZ8, A0A2P6RZM6, A0A2P6S020, A0A2P6S050, A0A2P6S2B4, A0A2P6S5P7, A0A2P6SDA9, A0A2P6SFA0, A0A2P6SP70 -> Mostly uncharacterized, incl. Acetyltransferase (GNAT) domain, and Mitochondrial fission ELM1
A0A2P6PM53, A0A2P6PMB0, A0A2P6PR76, A0A2P6PRG7, A0A2P6PUA0, A0A2P6PVH6, A0A2P6PZ13, A0A2P6Q4S8, A0A2P6Q4Z1, A0A2P6Q867, A0A2P6QE35, A0A2P6QE41, A0A2P6QKD8, A0A2P6QNM3, A0A2P6QNM4, A0A2P6QWD6, A0A2P6QWF9, A0A2P6QWS1, A0A2P6R049, A0A2P6R2I1, A0A2P6R349, A0A2P6RC99, A0A2P6RCU2, A0A2P6RHK6, A0A2P6RMZ8, A0A2P6RZM6, A0A2P6S020, A0A2P6S050, A0A2P6S2B4, A0A2P6S5P7, A0A2P6SFA0, A0A2P6SP70 -> Mostly uncharacterized, incl. Mitochondrial fission ELM1, and Transmembrane protein 42
A0A2P6PM53, A0A2P6PR76, A0A2P6PRG7, A0A2P6PUA0, A0A2P6PVH6, A0A2P6PZ13, A0A2P6Q4S8, A0A2P6Q4Z1, A0A2P6Q867, A0A2P6QKD8, A0A2P6QWD6, A0A2P6QWF9, A0A2P6R049, A0A2P6R2I1, A0A2P6R349, A0A2P6RCU2, A0A2P6RHK6, A0A2P6RMZ8, A0A2P6RZM6, A0A2P6S2B4, A0A2P6S5P7, A0A2P6SP70 -> Mostly uncharacterized, incl. Transmembrane protein 42, and Calcium-dependent phospholipid binding
A0A2P6PR76, A0A2P6PUA0, A0A2P6PVH6, A0A2P6PZ13, A0A2P6Q4S8, A0A2P6Q4Z1, A0A2P6Q867, A0A2P6QKD8, A0A2P6R049, A0A2P6R2I1, A0A2P6R349, A0A2P6RCU2, A0A2P6RHK6, A0A2P6RMZ8, A0A2P6RZM6, A0A2P6S2B4, A0A2P6SP70 -> Mostly uncharacterized, incl. Transmembrane protein 42, and EXPERA domain
A0A2P6PUA0, A0A2P6PVH6, A0A2P6Q4Z1, A0A2P6Q867, A0A2P6R049, A0A2P6R2I1, A0A2P6RCU2, A0A2P6RHK6, A0A2P6RMZ8, A0A2P6S2B4 -> Mixed, incl. EXPERA domain, and Annexin D, plant
A0A2P6PUA0, A0A2P6Q4Z1, A0A2P6R049, A0A2P6RHK6, A0A2P6S2B4 -> Mixed, incl. EXPERA domain, and Annexin D, plant
A0A2P6Q4S8, A0A2P6QKD8, A0A2P6R349, A0A2P6RZM6, A0A2P6SP70 -> Mixed, incl. Response to insect, and Mitochondrial carrier protein
A0A2P6PMB0, A0A2P6QE41, A0A2P6RC99, A0A2P6S020, A0A2P6S050 -> Mitochondrial fission ELM1, and Integral component of mitochondrial outer membrane
A0A2P6P5Y7, A0A2P6PLW6, A0A2P6PMJ0, A0A2P6PMP2, A0A2P6PVZ5, A0A2P6PZV4, A0A2P6Q135, A0A2P6Q1D7, A0A2P6Q7A4, A0A2P6QA70, A0A2P6QQN3, A0A2P6QR25, A0A2P6QTW0, A0A2P6QTW8, A0A2P6R1J4, A0A2P6R211, A0A2P6R4U9, A0A2P6RKA8, A0A2P6RKC9, A0A2P6RMI1, A0A2P6RYI4, A0A2P6S2B5, A0A2P6S3N5, A0A2P6S3P4, A0A2P6S4D1, A0A2P6S6J5, A0A2P6SPS7 -> Mixed, incl. IQ domain-containing protein IQM, and DSBA-like thioredoxin domain
A0A2P6PLW6, A0A2P6PMJ0, A0A2P6PMP2, A0A2P6Q1D7, A0A2P6QTW8, A0A2P6R211, A0A2P6R4U9, A0A2P6RKA8, A0A2P6RKC9, A0A2P6RYI4 -> IQ domain-containing protein IQM, and Leucine-rich repeat, cysteine-containing subtype
A0A2P6PLW6, A0A2P6PMJ0, A0A2P6QTW8, A0A2P6R211, A0A2P6R4U9 -> Mixed, incl. IQ domain-containing protein IQM, and Leucine-rich repeat, cysteine-containing subtype
A0A2P6P5Y7, A0A2P6PZV4, A0A2P6Q135, A0A2P6Q7A4, A0A2P6QQN3, A0A2P6QTW0, A0A2P6R1J4, A0A2P6RMI1, A0A2P6S2B5, A0A2P6S3N5, A0A2P6S3P4, A0A2P6S4D1, A0A2P6SPS7 -> Mixed, incl. DSBA-like thioredoxin domain, and Oxygen binding
A0A2P6P5Y7, A0A2P6Q135, A0A2P6QQN3, A0A2P6R1J4, A0A2P6RMI1, A0A2P6S2B5, A0A2P6S4D1 -> Mixed, incl. HR-like lesion-inducer, and Nicotinamide-nucleotide adenylyltransferase activity
A0A2P6PZV4, A0A2P6Q7A4, A0A2P6QTW0, A0A2P6S3N5, A0A2P6S3P4, A0A2P6SPS7 -> Mixed, incl. DSBA-like thioredoxin domain, and Oxygen binding
A0A2P6P6F3, A0A2P6PBE3, A0A2P6PCP9, A0A2P6PZ71, A0A2P6PZ79, A0A2P6PZ85, A0A2P6PZ95, A0A2P6PZ98, A0A2P6PZA2, A0A2P6Q566, A0A2P6Q5X4, A0A2P6Q5Y1, A0A2P6QBQ5, A0A2P6QBR3, A0A2P6QBR4, A0A2P6QBS3, A0A2P6QBS6, A0A2P6QBU1, A0A2P6QE64, A0A2P6QE65, A0A2P6QE85, A0A2P6QL25, A0A2P6QL27, A0A2P6QUB9, A0A2P6QUI9, A0A2P6QVH8, A0A2P6QZK9, A0A2P6QZR2, A0A2P6QZW6, A0A2P6R0N0, A0A2P6R0N4, A0A2P6R0Z7, A0A2P6R104, A0A2P6R120, A0A2P6R141, A0A2P6R544, A0A2P6RC36, A0A2P6RC38, A0A2P6RC49, A0A2P6RDE6, A0A2P6RDF7, A0A2P6RF38, A0A2P6RF56, A0A2P6RYX4, A0A2P6S4X0, A0A2P6S4Y4, A0A2P6S4Y9, A0A2P6S501, A0A2P6S5R6, A0A2P6S8Y8, A0A2P6SGB5, A0A2P6SNN6, A0A2P6SNP7, A0A2P6SNR8, A0A2P6SQJ8, A0A2P6SQK8, A0A2P6SQM3 -> Type 1 protein exporter, and ABC-type xenobiotic transporter activity
A0A2P6P6F3, A0A2P6PBE3, A0A2P6PCP9, A0A2P6PZ71, A0A2P6PZ79, A0A2P6PZ85, A0A2P6PZ95, A0A2P6PZ98, A0A2P6PZA2, A0A2P6Q5X4, A0A2P6Q5Y1, A0A2P6QBQ5, A0A2P6QBR3, A0A2P6QBR4, A0A2P6QBS6, A0A2P6QBU1, A0A2P6QE65, A0A2P6QL25, A0A2P6QL27, A0A2P6QVH8, A0A2P6QZK9, A0A2P6QZR2, A0A2P6QZW6, A0A2P6R0N0, A0A2P6R0N4, A0A2P6R0Z7, A0A2P6R104, A0A2P6R120, A0A2P6R141, A0A2P6RC36, A0A2P6RC38, A0A2P6RDE6, A0A2P6RDF7, A0A2P6RYX4, A0A2P6S4X0, A0A2P6S4Y4, A0A2P6S4Y9, A0A2P6S501, A0A2P6S5R6, A0A2P6S8Y8, A0A2P6SGB5, A0A2P6SNN6, A0A2P6SNP7, A0A2P6SNR8, A0A2P6SQJ8, A0A2P6SQK8, A0A2P6SQM3 -> Type 1 protein exporter, and ABC-type xenobiotic transporter activity
A0A2P6PBE3, A0A2P6PCP9, A0A2P6PZ71, A0A2P6PZ79, A0A2P6PZ85, A0A2P6PZ95, A0A2P6PZ98, A0A2P6PZA2, A0A2P6Q5X4, A0A2P6Q5Y1, A0A2P6QBQ5, A0A2P6QBR3, A0A2P6QBR4, A0A2P6QBS6, A0A2P6QL25, A0A2P6QL27, A0A2P6QVH8, A0A2P6QZR2, A0A2P6QZW6, A0A2P6R0N0, A0A2P6R0N4, A0A2P6R0Z7, A0A2P6R104, A0A2P6R120, A0A2P6R141, A0A2P6RC36, A0A2P6RC38, A0A2P6RDF7, A0A2P6RYX4, A0A2P6S4X0, A0A2P6S4Y4, A0A2P6S4Y9, A0A2P6S501, A0A2P6S5R6, A0A2P6S8Y8, A0A2P6SGB5, A0A2P6SNN6, A0A2P6SNR8, A0A2P6SQJ8, A0A2P6SQK8, A0A2P6SQM3 -> Type 1 protein exporter, and ABC-type xenobiotic transporter activity
A0A2P6PBE3, A0A2P6PCP9, A0A2P6PZ71, A0A2P6PZ85, A0A2P6PZ95, A0A2P6PZ98, A0A2P6PZA2, A0A2P6Q5X4, A0A2P6Q5Y1, A0A2P6QBQ5, A0A2P6QBR4, A0A2P6QBS6, A0A2P6QL25, A0A2P6QL27, A0A2P6QVH8, A0A2P6QZW6, A0A2P6R0N4, A0A2P6R0Z7, A0A2P6R104, A0A2P6R120, A0A2P6R141, A0A2P6RC38, A0A2P6RDF7, A0A2P6RYX4, A0A2P6S4X0, A0A2P6S4Y4, A0A2P6S4Y9, A0A2P6S501, A0A2P6S5R6, A0A2P6S8Y8, A0A2P6SGB5, A0A2P6SNN6, A0A2P6SNR8, A0A2P6SQJ8, A0A2P6SQK8 -> Type 1 protein exporter, and ABC-type xenobiotic transporter activity
A0A2P6PBE3, A0A2P6PCP9, A0A2P6PZ71, A0A2P6PZ85, A0A2P6PZ95, A0A2P6PZ98, A0A2P6PZA2, A0A2P6QBQ5, A0A2P6QBR4, A0A2P6QVH8, A0A2P6R0N4, A0A2P6R0Z7, A0A2P6R104, A0A2P6R120, A0A2P6RDF7, A0A2P6RYX4, A0A2P6S4X0, A0A2P6S4Y4, A0A2P6S4Y9, A0A2P6S501, A0A2P6S8Y8, A0A2P6SGB5, A0A2P6SNN6, A0A2P6SNR8, A0A2P6SQJ8, A0A2P6SQK8 -> ABC transporter, and Type 1 protein exporter
A0A2P6PBE3, A0A2P6PCP9, A0A2P6PZ71, A0A2P6PZ85, A0A2P6PZ95, A0A2P6QBR4, A0A2P6R0N4, A0A2P6R0Z7, A0A2P6R104, A0A2P6R120, A0A2P6RDF7, A0A2P6RYX4, A0A2P6S4X0, A0A2P6S4Y9, A0A2P6S501, A0A2P6SGB5, A0A2P6SNN6, A0A2P6SNR8, A0A2P6SQK8 -> ABC transporter, and Type 1 protein exporter
A0A2P6PBE3, A0A2P6PCP9, A0A2P6PZ71, A0A2P6PZ95, A0A2P6R0N4, A0A2P6R0Z7, A0A2P6R104, A0A2P6R120, A0A2P6S4Y9, A0A2P6S501, A0A2P6SGB5, A0A2P6SNN6, A0A2P6SQK8 -> ABC transporter, and Type 1 protein exporter
A0A2P6PBE3, A0A2P6PCP9, A0A2P6R0Z7, A0A2P6S4Y9, A0A2P6SNN6 -> Type 1 protein exporter
A0A2P6PZ95, A0A2P6R0N4, A0A2P6R104, A0A2P6R120, A0A2P6S501, A0A2P6SGB5 -> ABC transporter
A0A2P6PK06, A0A2P6PSU5, A0A2P6PSV3, A0A2P6PUV6, A0A2P6Q140, A0A2P6Q595, A0A2P6Q5A2, A0A2P6QN27, A0A2P6QPM4, A0A2P6QSW6, A0A2P6QVS4, A0A2P6R3Y8, A0A2P6R515, A0A2P6RH19, A0A2P6RWQ6, A0A2P6S062, A0A2P6S7A9, A0A2P6S7B3, A0A2P6SAH6, A0A2P6SHB2, A0A2P6SM75, A0A2P6SMB9 -> Mixed, incl. U1 snRNP, and Splicing factor 1 helix-hairpin domain
A0A2P6QL25, A0A2P6QL27, A0A2P6R141, A0A2P6RC38, A0A2P6S5R6 -> Mitochondrial ABC transporters, and Type 1 protein exporter
A0A2P6PK06, A0A2P6Q140, A0A2P6Q5A2, A0A2P6QVS4, A0A2P6R3Y8, A0A2P6R515, A0A2P6RH19, A0A2P6SAH6, A0A2P6SHB2, A0A2P6SMB9 -> mRNA splice site selection, and Pre-mRNA-processing factor Prp40
A0A2P6Q566, A0A2P6QBS3, A0A2P6QE64, A0A2P6QE85, A0A2P6QUB9, A0A2P6QUI9, A0A2P6R544, A0A2P6RC49, A0A2P6RF38, A0A2P6RF56 -> ABC transporters, and ABC transporter C family, six-transmembrane helical domain 1
A0A2P6PK06, A0A2P6Q140, A0A2P6R515, A0A2P6SAH6, A0A2P6SHB2 -> Pre-mRNA-processing factor Prp40, and Luc7-related
